DNA damage response > homologous recombination repair (HR) > DNA resection MRE11-RAD50-NBS1 (MRN) complex > component NBS1
Medicago truncatula, MapMan bin assignment (PLAZA 5.0)

Identifier: 14.3.3.3
Parent bin: DNA damage response > homologous recombination repair (HR) > DNA resection MRE11-RAD50-NBS1 (MRN) complex

Genes assigned to this bin (1):
- Medtr5g076180
